GMP biosynthesis in Acetobacter orientalis

Class: Purine metabolism. Proteins placed by automatic annotation (unreviewed entries).

Sub-pathway: GMP from XMP (L-Gln route)
Step 1 of 1: GMP synthase (glutamine-hydrolyzing) (EC 6.3.5.2). Genes: guaA (Abor_039_023, A0A2Z5ZHB4)
  XMP + L-glutamine + ATP + H2O = GMP + L-glutamate + AMP + diphosphate + 2 H(+) [RHEA:11680]
